Organism: Arabidopsis thaliana
Source: MapMan bin assignment (MapMan store resource 532)

Genes assigned to this bin (3):
- ER
- ERL1 (ERECTA-like 1)
- ERL2 (ERECTA-like 2)

MapMan bin: Phytohormone action > signalling peptides > CRP (cysteine-rich-peptide) category > EPF/EPFL-peptide activity > ERF-peptide receptor (ER)
Identifier: 11.10.2.3.2
Parent bin: Phytohormone action > signalling peptides > CRP (cysteine-rich-peptide) category > EPF/EPFL-peptide activity
